Organism: Suttonella R2A3, genome GCF_021513215.1 (Gammaproteobacteria); 5 of 12 orthologous groups of one pathway present.

- MenH, 2-succinyl-6-hydroxy-2,4-cyclohexadiene-1-carboxylate synthase (COG0596; EC 4.2.99.20): L0B52_RS00765 (WP_235064634.1, 244 aa), L0B52_RS01470 (WP_235064766.1, 283 aa), L0B52_RS02785 (WP_235065019.1, 292 aa), L0B52_RS02995 (WP_235065061.1, 268 aa), L0B52_RS08675 (WP_235064327.1, 328 aa)
  5-enolpyruvoyl-6-hydroxy-2-succinyl-cyclohex-3-ene-1-carboxylate = (1R,6R)-6-hydroxy-2-succinyl-cyclohexa-2,4-diene-1-carboxylate + pyruvate
- MenE/FadK, O-succinylbenzoic acid-CoA ligase (COG0318; EC 6.2.1.26): L0B52_RS02220 (WP_235064911.1, 569 aa)
  2-succinylbenzoate + ATP + CoA = 2-succinylbenzoyl-CoA + AMP + diphosphate
- FadM, 1,4-dihydroxy-2-naphthoyl-CoA hydrolase (COG0824; EC 3.1.2.28): L0B52_RS02300 (WP_235064926.1, 133 aa), L0B52_RS04730 (WP_235063601.1, 144 aa), L0B52_RS07445 (WP_235064097.1, 134 aa), L0B52_RS07665 (WP_235064137.1, 128 aa)
  1,4-dihydroxy-2-naphthoyl-CoA + H2O = 1,4-dihydroxy-2-naphthoate + CoA + H(+)
- MenA, 1,4-dihydroxy-2-naphthoate polyprenyltransferase (COG1575; EC 2.5.1.74): L0B52_RS07380 (WP_235064085.1, 296 aa)
  an all-trans-polyprenyl diphosphate + 1,4-dihydroxy-2-naphthoate + H(+) = a 2-demethylmenaquinol + CO2 + diphosphate
- MtnN, Futalosine hydrolase (COG0775; EC 3.2.2.26): L0B52_RS06650 (WP_235063949.1, 232 aa)
  futalosine + H2O = dehypoxanthine futalosine + hypoxanthine
Not found in this genome: MenF (COG1169), MenD (COG1165), MenC (COG1441), MenB (COG0447), MqnA (COG1427), Add (COG1816), MqnD (COG2107)

Pathway or system: Menaquinone biosynthesis.
